Organism: Marchantia polymorpha
Source: MapMan bin assignment (MapMan store resource 538)

Genes assigned to this bin (1):
- mapoly0067s0068

MapMan bin: Chromatin organisation > chromatin structure > structure modulation > regulatory protein (DEK)
Identifier: 12.1.4.1
Parent bin: Chromatin organisation > chromatin structure > structure modulation
